Glycolysis in Phaeocystidibacter marisrubri

Class: Carbohydrate degradation. Proteins placed by automatic annotation (unreviewed entries).

Sub-pathway: D-glyceraldehyde 3-phosphate and glycerone phosphate from D-glucose
Step 2 of 4: glucose-6-phosphate isomerase (EC 5.3.1.9). Genes: pgi (F8C82_14370, A0A6L3ZDI6)
  alpha-D-glucose 6-phosphate = beta-D-fructose 6-phosphate [RHEA:11816]
Step 3 of 4: 6-phosphofructokinase (EC 2.7.1.11). Genes: pfkA (F8C82_13295, A0A6L3ZBP2), pfkA (F8C82_03400, A0A6L3ZJ60)
  beta-D-fructose 6-phosphate + ATP = beta-D-fructose 1,6-bisphosphate + ADP + H(+) [RHEA:16109]

Sub-pathway: D-glyceraldehyde 3-phosphate from glycerone phosphate
Step 1 of 1: triose-phosphate isomerase (EC 5.3.1.1). Genes: tpiA (F8C82_06950, A0A6L3ZKA7)
  D-glyceraldehyde 3-phosphate = dihydroxyacetone phosphate [RHEA:18585]

Sub-pathway: pyruvate from D-glyceraldehyde 3-phosphate
Step 2 of 5: phosphoglycerate kinase (EC 2.7.2.3). Genes: pgk (F8C82_12570, A0A6L3ZGB5)
  (2R)-3-phosphoglycerate + ATP = (2R)-3-phospho-glyceroyl phosphate + ADP [RHEA:14801]
Step 3 of 5: phosphoglycerate mutase (2,3-diphosphoglycerate-dependent) (EC 5.4.2.11); phosphoglycerate mutase (2,3-diphosphoglycerate-independent) (EC 5.4.2.12). Genes: gpmI (F8C82_08525, A0A6L3ZE65)
  (2R)-2-phosphoglycerate = (2R)-3-phosphoglycerate [RHEA:15901]
Step 4 of 5: phosphopyruvate hydratase (EC 4.2.1.11). Genes: eno (F8C82_08635, A0A6L3ZDR1)
  (2R)-2-phosphoglycerate = phosphoenolpyruvate + H2O [RHEA:10164]
Step 5 of 5: pyruvate kinase (EC 2.7.1.40). Genes: pyk (F8C82_12600, A0A6L3ZGQ6)
  pyruvate + ATP = phosphoenolpyruvate + ADP + H(+) [RHEA:18157]
